Organism: Piprites chloris. Proteins placed by automatic annotation (unreviewed entries).

Sub-pathway: CDP-diacylglycerol from sn-glycerol 3-phosphate
Step 3 of 3: phosphatidate cytidylyltransferase (EC 2.7.7.41). Genes: Cds1 (PIPCHL_R08931, A0A7L0JDU3)
  a 1,2-diacyl-sn-glycero-3-phosphate + CTP + H(+) = a CDP-1,2-diacyl-sn-glycerol + diphosphate [RHEA:16229]
  1-octadecanoyl-2-(5Z,8Z,11Z,14Z-eicosatetraenoyl)-sn-glycero-3-phosphate + CTP + H(+) = 1-octadecanoyl-2-(5Z,8Z,11Z,14Z-eicosatetraenoyl)-sn-glycero-3-cytidine-5'-diphosphate + diphosphate [RHEA:45648]
  1,2-di-(9Z,12Z-octadecadienoyl)-sn-glycero-3-phosphate + CTP + H(+) = 1,2-di-(9Z,12Z-octadecadienoyl)-sn-glycero-3-cytidine-5'-diphosphate + diphosphate [RHEA:45672]
  1-octadecanoyl-2-(9Z,12Z-octadecadienoyl)-sn-glycero-3-phosphate + CTP + H(+) = 1-octadecanoyl-2-(9Z,12Z-octadecadienoyl)-sn-glycero-3-cytidine-5'-diphosphate + diphosphate [RHEA:45660]
  1-hexadecanoyl-2-(5Z,8Z,11Z,14Z-eicosatetraenoyl)-sn-glycero-3-phosphate + CTP + H(+) = 1-hexadecanoyl-2-(5Z,8Z,11Z,14Z-eicosatetraenoyl)-sn-glycero-3-cytidine-5'-diphosphate + diphosphate [RHEA:45652]
  1,2-di-(5Z,8Z,11Z,14Z)-eicosatetraenoyl-sn-glycero-3-phosphate + CTP + H(+) = 1,2-di-(5Z,8Z,11Z,14Z-eicosatetraenoyl)-sn-glycero-3-cytidine-5'-diphosphate + diphosphate [RHEA:45656]
  1-octadecanoyl-2-(4Z,7Z,10Z,13Z,16Z,19Z-docosahexaenoyl)-sn-glycero-3-phosphate + CTP + H(+) = 1-octadecanoyl-2-(4Z,7Z,10Z,13Z,16Z,19Z-docosahexaenoyl)-sn-glycero-3-cytidine-5'-diphosphate + diphosphate [RHEA:45668]
  1,2-di-(9Z-octadecenoyl)-sn-glycero-3-phosphate + CTP + H(+) = 1,2-di-(9Z-octadecenoyl)-sn-glycero-3-cytidine-5'-diphosphate + diphosphate [RHEA:45676]
  1-octadecanoyl-2-(9Z-octadecenoyl)-sn-glycero-3-phosphate + CTP + H(+) = 1-octadecanoyl-2-(9Z-octadecenoyl)-sn-glycero-3-cytidine-5'-diphosphate + diphosphate [RHEA:45664]
Step 3 of 3: phosphatidate cytidylyltransferase (EC 2.7.7.41). Genes: Cds2 (PIPCHL_R01520, A0A7L0JDX5)
  a 1,2-diacyl-sn-glycero-3-phosphate + CTP + H(+) = a CDP-1,2-diacyl-sn-glycerol + diphosphate [RHEA:16229]
  1-octadecanoyl-2-(9Z-octadecenoyl)-sn-glycero-3-phosphate + CTP + H(+) = 1-octadecanoyl-2-(9Z-octadecenoyl)-sn-glycero-3-cytidine-5'-diphosphate + diphosphate [RHEA:45664]
  1-octadecanoyl-2-(5Z,8Z,11Z,14Z-eicosatetraenoyl)-sn-glycero-3-phosphate + CTP + H(+) = 1-octadecanoyl-2-(5Z,8Z,11Z,14Z-eicosatetraenoyl)-sn-glycero-3-cytidine-5'-diphosphate + diphosphate [RHEA:45648]
  1-octadecanoyl-2-(9Z,12Z-octadecadienoyl)-sn-glycero-3-phosphate + CTP + H(+) = 1-octadecanoyl-2-(9Z,12Z-octadecadienoyl)-sn-glycero-3-cytidine-5'-diphosphate + diphosphate [RHEA:45660]
  1-hexadecanoyl-2-(5Z,8Z,11Z,14Z-eicosatetraenoyl)-sn-glycero-3-phosphate + CTP + H(+) = 1-hexadecanoyl-2-(5Z,8Z,11Z,14Z-eicosatetraenoyl)-sn-glycero-3-cytidine-5'-diphosphate + diphosphate [RHEA:45652]
  1,2-di-(5Z,8Z,11Z,14Z)-eicosatetraenoyl-sn-glycero-3-phosphate + CTP + H(+) = 1,2-di-(5Z,8Z,11Z,14Z-eicosatetraenoyl)-sn-glycero-3-cytidine-5'-diphosphate + diphosphate [RHEA:45656]
  1,2-di-(9Z,12Z-octadecadienoyl)-sn-glycero-3-phosphate + CTP + H(+) = 1,2-di-(9Z,12Z-octadecadienoyl)-sn-glycero-3-cytidine-5'-diphosphate + diphosphate [RHEA:45672]
  1,2-di-(9Z-octadecenoyl)-sn-glycero-3-phosphate + CTP + H(+) = 1,2-di-(9Z-octadecenoyl)-sn-glycero-3-cytidine-5'-diphosphate + diphosphate [RHEA:45676]
  1-octadecanoyl-2-(4Z,7Z,10Z,13Z,16Z,19Z-docosahexaenoyl)-sn-glycero-3-phosphate + CTP + H(+) = 1-octadecanoyl-2-(4Z,7Z,10Z,13Z,16Z,19Z-docosahexaenoyl)-sn-glycero-3-cytidine-5'-diphosphate + diphosphate [RHEA:45668]

Not placed at a step:
Other members. Genes: Tamm41 (PIPCHL_R03937, A0A7L0J939)

Pathway: CDP-diacylglycerol biosynthesis (phospholipid metabolism) in Piprites chloris.
